# Starch and sucrose metabolism - Planococcus halotolerans
KEGG pathway play00500
Organism: Planococcus halotolerans (Prokaryotes > Bacteria > Bacilli > Planococcus)
Projected from a reference pathway through KEGG orthologs, so not all of it need apply to this organism.
Only part of this genome's gene assignments is listed here.
Class: Metabolism > Carbohydrate metabolism

Glycogen biosynthesis, glucose-1P => glycogen/starch (module M00854, complete in this genome):
(1) D-Glucose 1-phosphate => UDP-glucose. UTP + D-Glucose 1-phosphate <=> Diphosphate + UDP-glucose (R00289, EC 2.7.7.9). Catalysed by UTP--glucose-1-phosphate uridylyltransferase: galU (DNR44_007970), galU (DNR44_008265), galU (DNR44_008570).
(2) UDP-glucose => Amylose. Reaction R00292.
(3) From the substrate of step 1: D-Glucose 1-phosphate => ADP-glucose. ATP + D-Glucose 1-phosphate <=> Diphosphate + ADP-glucose (R00948, EC 2.7.7.27). Catalysed by glucose-1-phosphate adenylyltransferase: DNR44_001900, DNR44_001905.
(4) ADP-glucose => Amylose. ADP-glucose + Amylose <=> ADP + Amylose (R02421, EC 2.4.1.21). Catalysed by starch synthase: glgA (DNR44_001895).
(5) Amylose <=> Starch (R02110, EC 2.4.1.18). Catalysed by 1,4-alpha-glucan branching enzyme: glgB (DNR44_001910).

Further reactions:
- D-Glucose 1-phosphate <=> D-Glucose 6-phosphate (R08639, EC 5.4.2.2). Catalysed by phosphoglucomutase: DNR44_015520.
- D-Glucose => D-Glucose 6-phosphate. ATP + D-Glucose <=> ADP + D-Glucose 6-phosphate (R00299, EC 2.7.1.2). Catalysed by glucokinase: DNR44_016180.
- alpha,alpha-Trehalose => D-Glucose + beta-D-Glucose 1-phosphate. alpha,alpha-Trehalose + Orthophosphate <=> D-Glucose + beta-D-Glucose 1-phosphate (R02727, EC 2.4.1.64). Catalysed by alpha,alpha-trehalose phosphorylase: DNR44_000375.
- beta-D-Glucose 1-phosphate <=> D-Glucose 6-phosphate (R11310, EC 5.4.2.6). Catalysed by beta-phosphoglucomutase: pgmB (DNR44_000380).
- D-Glucose 6-phosphate <=> D-Fructose 6-phosphate (R00771, EC 5.3.1.9). Catalysed by glucose-6-phosphate isomerase: DNR44_016145.
- Starch <=> Dextrin + Maltose (R02112, EC 3.2.1.133). Catalysed by cyclomaltodextrinase / maltogenic alpha-amylase / neopullulanase: DNR44_009035.
- Maltose => D-Glucose. Maltose + H2O <=> 2 D-Glucose (R00028, EC 3.2.1.20). Catalysed by alpha-glucosidase: DNR44_016135, DNR44_016150.
- Maltose 6'-phosphate => Maltose. Maltose 6'-phosphate + H2O <=> Maltose + Orthophosphate (R10486, EC 3.1.3.90). Catalysed by maltose 6'-phosphate phosphatase: DNR44_010160.
- Dextrin => D-Glucose. Dextrin + H2O <=> D-Glucose + Dextrin (R01791, EC 3.2.1.10). Catalysed by oligo-1,6-glucosidase: DNR44_016185.
- Cyclomaltodextrin => Maltodextrin. Cyclomaltodextrin + H2O <=> Maltodextrin (R03122, EC 3.2.1.54). Catalysed by cyclomaltodextrinase / maltogenic alpha-amylase / neopullulanase: DNR44_009035.
- Maltodextrin => Maltose. Maltodextrin + H2O <=> Maltose (R11262, EC 3.2.1.133). Catalysed by cyclomaltodextrinase / maltogenic alpha-amylase / neopullulanase: DNR44_009035.
- Sucrose 6'-phosphate => Sucrose. Sucrose 6'-phosphate + H2O <=> Sucrose + Orthophosphate (R00805, EC 3.1.3.24). Catalysed by sucrose-6-phosphatase: DNR44_000870.
- Sucrose => D-Glucose + D-Fructose. Sucrose + H2O <=> D-Fructose + D-Glucose (R00801, EC 3.2.1.10, 3.2.1.20). Catalysed by oligo-1,6-glucosidase: DNR44_016185; alpha-glucosidase: DNR44_016135, DNR44_016150.
- Isomaltose => D-Glucose. Isomaltose + H2O <=> alpha-D-Glucose + D-Glucose (R01718, EC 3.2.1.10). Catalysed by oligo-1,6-glucosidase: DNR44_016185.

Modules complete in this genome:
- Glycogen biosynthesis, glucose-1P => glycogen/starch (M00854)
